MapMan bin: Amino acid metabolism > biosynthesis > glutamate family > glutamate-derived amino acids > ornithine > N-acetylglutamate synthase
Species: Oryza brachyantha
Database: MapMan bin assignment (PLAZA 5.0)
Identifier: 4.1.1.1.1.1
Parent bin: Amino acid metabolism > biosynthesis > glutamate family > glutamate-derived amino acids > ornithine

Genes assigned to this bin (2):
- LOC102701994 (probable amino-acid acetyltransferase NAGS2, chloroplastic)
- OB07G26010
